# Bifidobacterium pseudocatenulatum DSM 20438 = JCM 1200 = LMG 10505

Carbohydrate-active enzymes of this genome, by CAZy family (locus or protein name [GenBank protein]).
Taxonomy ID: 547043
Lineage: cellular organisms; Bacteria; Bacillati; Actinomycetota; Actinomycetes; Bifidobacteriales; Bifidobacteriaceae; Bifidobacterium; Bifidobacterium pseudocatenulatum
Glycoside Hydrolases (GH) in 72 proteins; GlycosylTransferases (GT) in 30 proteins; Carbohydrate Esterases (CE) in 3 proteins; Carbohydrate-Binding Modules (CBM) in 17 proteins

GH2 (4): BBPC_1697 [BAR04375.1]; BBPC_1743 [BAR04421.1]; BBPC_1768 [BAR04446.1]; BBPC_1695 [BAR04373.1]
GH3 (5): BBPC_0720 [BAR03398.1]; BBPC_1761 [BAR04439.1]; BBPC_1376 [BAR04054.1]; BBPC_1818 [BAR04496.1]; BBPC_1372 [BAR04050.1]
GH5 (2): BBPC_1381 [BAR04059.1]; BBPC_1383 [BAR04061.1]
GH8 (2): BBPC_0452 [BAR03130.1]; BBPC_0318 [BAR02996.1]
GH13 (9): BBPC_1782 [BAR04460.1]; BBPC_0270 [BAR02948.1]; BBPC_1592 [BAR04270.1]; BBPC_0065 [BAR02743.1]; BBPC_1792 [BAR04470.1]; BBPC_1725 [BAR04403.1]; BBPC_1736 [BAR04414.1]; BBPC_0063 [BAR02741.1]; BBPC_1807 [BAR04485.1]
GH13+CBM25+CBM41+CBM41+GH13 (1): BBPC_0806 [BAR03484.1]
GH13+CBM26 (1): BBPC_1479 [BAR04157.1]
GH13+CBM74+CBM26+CBM20 (1): BBPC_1488 [BAR04166.1]
GH18+CBM5 (1): BBPC_1683 [BAR04361.1]
GH20 (1): BBPC_1688 [BAR04366.1]
GH23 (1): BBPC_1153 [BAR03831.1]
GH25 (1): BBPC_1650 [BAR04328.1]
GH26 (1): BBPC_1702 (fragment) [BAR04380.1]
GH27 (1): BBPC_1668 (fragment) [BAR04346.1]
GH30 (1): BBPC_1387 [BAR04065.1]
GH31 (2): BBPC_1494 [BAR04172.1]; BBPC_1503 [BAR04181.1]
GH32 (1): BBPC_1329 [BAR04007.1]
GH36 (3): BBPC_1812 [BAR04490.1]; BBPC_1670 [BAR04348.1]; BBPC_1797 [BAR04475.1]
GH42 (4): BBPC_1779 (fragment) [BAR04457.1]; BBPC_1552 [BAR04230.1]; BBPC_1390 [BAR04068.1]; BBPC_0515 [BAR03193.1]
GH43 (7): BBPC_0156 [BAR02834.1]; BBPC_0130 [BAR02808.1]; BBPC_0158 [BAR02836.1]; BBPC_1613 [BAR04291.1]; BBPC_0160 [BAR02838.1]; α-L-arabinofuranosidase 43B (BpAbf43B; BBPC_0467; BBPC_RS02375) [BAR03145.1]; BBPC_0157 [BAR02835.1]
GH43+CBM91 (5): BBPC_1382 [BAR04060.1]; β-xylosidase 43B (BpXyl43B; BBPC_0450; BBPC_RS02300) [BAR03128.1]; [arabinoxylan] arabinosyl-2,3-disubstituted xyloside-specific α-1,3-L-arabinofuranosidase 43A (BpAbf43A; BBPC_0319; BBPC_RS01610) [WP_004220041.1]; β-xylosidase 43C (BpXyl43C; BBPC_0472; BBPC_RS02400) [BAR03150.1]; β-xylosidase 43A (BpXyl43A ; BBPC_0315; BBPC_RS01595) [BAR02993.1]
GH43+GH43+GH43 (1): BBPC_1612 [BAR04290.1]
GH51 (3): BBPC_0516 [BAR03194.1]; BBPC_1384 [BAR04062.1]; BBPC_1666 [BAR04344.1]
GH77 (2): BBPC_0326 [BAR03004.1]; BBPC_1726 [BAR04404.1]
GH95 (1): BBPC_1770 [BAR04448.1]
GH120 (2): BBPC_0449 (fragment) [BAR03127.1]; BBPC_0317 [BAR02995.1]
GH121 (1): BBPC_0129 [BAR02807.1]
GH127 (1): BBPC_0128 [BAR02806.1]
GH146 (1): BBPC_0164 [BAR02842.1]
GH172 (1): BBPC_1677 [BAR04355.1]
GHnc (1): BBPC_1477 [BAR04155.1]
GT2 (11): BBPC_1486 [BAR04164.1]; BBPC_0430 [BAR03108.1]; BBPC_1525 [BAR04203.1]; BBPC_0112 [BAR02790.1]; BBPC_1639 [BAR04317.1]; BBPC_1071 [BAR03749.1]; BBPC_1682 [BAR04360.1]; BBPC_1481 [BAR04159.1]; BBPC_0432 [BAR03110.1]; BBPC_1644 [BAR04322.1]; BBPC_1531 [BAR04209.1]
GT4 (7): BBPC_1527 [BAR04205.1]; BBPC_0423 [BAR03101.1]; BBPC_0854 [BAR03532.1]; BBPC_1529 [BAR04207.1]; BBPC_1528 [BAR04206.1]; BBPC_0579 [BAR03257.1]; BBPC_1526 [BAR04204.1]
GT28 (1): BBPC_1268 [BAR03946.1]
GT35 (1): BBPC_0021 [BAR02699.1]
GT51 (2): BBPC_0165 [BAR02843.1]; BBPC_1465 [BAR04143.1]
GT111 (1): BBPC_1487 [BAR04165.1]
GT113 (1): BBPC_1483 [BAR04161.1]
GT119 (2): BBPC_1269 [BAR03947.1]; BBPC_0034 [BAR02712.1]
GT122 (1): BBPC_1535 [BAR04213.1]
GT131 (1): BBPC_1485 [BAR04163.1]
GTnc (2): BBPC_0741 [BAR03419.1]; BBPC_1524 [BAR04202.1]
CE9 (1): BBPC_1686 [BAR04364.1]
CE20 (2): BBPC_0453 [BAR03131.1]; BBPC_0473 [BAR03151.1]
CBM48+GH13 (4): BBPC_0329 [BAR03007.1]; BBPC_0768 [BAR03446.1]; BBPC_1721 [BAR04399.1]; BBPC_0749 [BAR03427.1]
CBM50 (1): BBPC_1281 [BAR03959.1]